Spermidine biosynthesis in Rhodanobacter thiooxydans

Class: Amine and polyamine biosynthesis. Proteins placed by automatic annotation (unreviewed entries).

Sub-pathway: spermidine from putrescine
Step 1 of 1: spermidine synthase (EC 2.5.1.16). Genes: speE (RHOFW104T7_05130, A0A154QM04)
  S-adenosyl 3-(methylsulfanyl)propylamine + putrescine = S-methyl-5'-thioadenosine + spermidine + H(+) [RHEA:12721]
